AMP biosynthesis via de novo pathway in Melanomma pulvis-pyrius CBS 109.77

Class: Purine metabolism. Proteins placed by automatic annotation (unreviewed entries).

Sub-pathway: AMP from IMP
Step 1 of 2: adenylosuccinate synthase (EC 6.3.4.4). Genes: K505DRAFT_326913 (A0A6A6X5C4)
  IMP + L-aspartate + GTP = N(6)-(1,2-dicarboxyethyl)-AMP + GDP + phosphate + 2 H(+) [RHEA:15753]
